A KEGG organism pathway
Organism: Pongo abelii (Sumatran orangutan) (Eukaryotes > Animals > Mammals > Primates)
Genes are placed on KEGG's reference pathway by orthology. The organism may not use every step.

## Reaction sequence 1
Step 1: D-Galactose <=> alpha-D-Galactose (R10619, EC 5.1.3.3). Catalysed by aldose 1-epimerase: GALM (100173004).
Step 2: alpha-D-Galactose => alpha-D-Galactose 1-phosphate. ATP + alpha-D-Galactose <=> ADP + alpha-D-Galactose 1-phosphate (R01092, EC 2.7.1.6). Catalysed by galactokinase: GALK1 (100453036).
Step 3: alpha-D-Galactose 1-phosphate + UDP-glucose <=> UDP-alpha-D-galactose + D-Glucose 1-phosphate. UDP-glucose + alpha-D-Galactose 1-phosphate <=> D-Glucose 1-phosphate + UDP-alpha-D-galactose (R00955, EC 2.7.7.12). Catalysed by UDPglucose--hexose-1-phosphate uridylyltransferase: GALT (103891429).
Step 4: UDP-alpha-D-galactose <=> UDP-glucose. UDP-glucose <=> UDP-alpha-D-galactose (R00291, EC 5.1.3.2). Catalysed by UDP-glucose 4-epimerase: GALE (100173107).

## Further reactions
- D-Galactose <=> Galactitol. D-Galactose + NADH + H+ <=> Galactitol + NAD+ (R01093, EC 1.1.1.21). Catalysed by aldehyde reductase: AKR1B1 (100444840), AKR1B10 (100445201), 100445574.
- D-Tagatose 6-phosphate <=> D-Tagatose 1,6-bisphosphate. D-Tagatose 6-phosphate + ATP <=> D-Tagatose 1,6-bisphosphate + ADP (R03236, EC 2.7.1.11). Catalysed by 6-phosphofructokinase 1: PFKM (100172585), PFKL (100173235), PFKP (100173619).
- D-Tagatose 6-phosphate <=> D-Tagatose 1,6-bisphosphate. CTP + D-Tagatose 6-phosphate <=> CDP + D-Tagatose 1,6-bisphosphate (R03237, EC 2.7.1.11). Catalysed by 6-phosphofructokinase 1: PFKM, PFKL, PFKP.
- D-Tagatose 6-phosphate <=> D-Tagatose 1,6-bisphosphate. UTP + D-Tagatose 6-phosphate <=> UDP + D-Tagatose 1,6-bisphosphate (R03238, EC 2.7.1.11). Catalysed by 6-phosphofructokinase 1: PFKM, PFKL, PFKP.
- D-Tagatose 6-phosphate <=> D-Tagatose 1,6-bisphosphate. ITP + D-Tagatose 6-phosphate <=> IDP + D-Tagatose 1,6-bisphosphate (R03239, EC 2.7.1.11). Catalysed by 6-phosphofructokinase 1: PFKM, PFKL, PFKP.
- D-Galactose <=> Galactitol. D-Galactose + NADPH + H+ <=> Galactitol + NADP+ (R01095, EC 1.1.1.21). Catalysed by aldehyde reductase: AKR1B1, AKR1B10, 100445574.
- UDP-alpha-D-galactose => Lactose. UDP-alpha-D-galactose + D-Glucose <=> UDP + Lactose (R00503, EC 2.4.1.22). Catalysed by alpha-lactalbumin: LALBA (100437438); beta-1,4-galactosyltransferase 1: B4GALT1 (100438031); beta-1,4-galactosyltransferase 2: B4GALT2 (100437696).
- Lactose => alpha-D-Glucose + D-Galactose. Lactose + H2O <=> alpha-D-Glucose + D-Galactose (R01678, EC 3.2.1.108, 3.2.1.23). Catalysed by lactase-phlorizin hydrolase: LCT (100450303); beta-galactosidase: GLB1 (100173272).
- alpha-D-Glucose <=> alpha-D-Glucose 6-phosphate. ATP + alpha-D-Glucose <=> ADP + alpha-D-Glucose 6-phosphate (R01786, EC 2.7.1.1, 2.7.1.2). Catalysed by hexokinase: HK1 (100172246), HKDC1 (100433183), HK3 (100458288), HK2 (100460834); glucokinase: GCK (100459152).
- alpha-D-Glucose 6-phosphate <=> alpha-D-Glucose. alpha-D-Glucose 6-phosphate + H2O <=> alpha-D-Glucose + Orthophosphate (R01788, EC 3.1.3.9). Catalysed by glucose-6-phosphatase: G6PC1 (100446540), G6PC2 (100453765), G6PC3 (100458617).
- alpha-D-Galactosyl-(1->3)-1D-myo-inositol <=> D-Galactose + myo-Inositol. alpha-D-Galactosyl-(1->3)-1D-myo-inositol + H2O <=> myo-Inositol + D-Galactose (R01194, EC 3.2.1.22). Catalysed by alpha-galactosidase: GLA (100444354).
- Raffinose => Sucrose. Raffinose + H2O <=> D-Galactose + Sucrose (R01103, EC 3.2.1.22). Catalysed by alpha-galactosidase: GLA.
- Sucrose => D-Glucose + D-Fructose. Sucrose + H2O <=> D-Fructose + D-Glucose (R00801, EC 3.2.1.10, 3.2.1.20, 3.2.1.48). Catalysed by sucrase-isomaltase: SI (100454405); maltase-glucoamylase: MGAM (100450850), MGAM2 (100455657), 112131530; lysosomal alpha-glucosidase: GAA (100173365); neutral alpha-glucosidase C: GANC (100455339).
- Melibiose => D-Galactose + D-Glucose. Melibiose + H2O <=> D-Galactose + D-Glucose (R01101, EC 3.2.1.22). Catalysed by alpha-galactosidase: GLA.
- Stachyose => D-Galactose + Raffinose. Stachyose + H2O <=> Raffinose + D-Galactose (R03634, EC 3.2.1.22). Catalysed by alpha-galactosidase: GLA.
- D-Gal alpha 1->6D-Gal alpha 1->6D-Glucose => Melibiose + D-Galactose. D-Gal alpha 1->6D-Gal alpha 1->6D-Glucose + H2O <=> D-Galactose + Melibiose (R05549, EC 3.2.1.22). Catalysed by alpha-galactosidase: GLA.
- D-Glucose 1-phosphate <=> UDP-glucose. UTP + D-Glucose 1-phosphate <=> Diphosphate + UDP-glucose (R00289, EC 2.7.7.9). Catalysed by UTP--glucose-1-phosphate uridylyltransferase: UGP2 (100173462).
- D-Glucose 1-phosphate <=> alpha-D-Glucose 6-phosphate (R00959, EC 5.4.2.2). Catalysed by phosphoglucomutase: PGM1 (100438793); phosphoglucomutase / phosphopentomutase: PGM2 (100190836).
- 3-beta-D-Galactosyl-sn-glycerol <=> Glycerol + D-Galactose. 3-beta-D-Galactosyl-sn-glycerol + H2O <=> D-Galactose + Glycerol (R01104, EC 3.2.1.22). Catalysed by alpha-galactosidase: GLA.
- Epimelibiose <=> D-Mannose + D-Galactose. Epimelibiose + H2O <=> D-Mannose + D-Galactose (R01329, EC 3.2.1.22). Catalysed by alpha-galactosidase: GLA.
- Melibiitol <=> D-Sorbitol + D-Galactose. Melibiitol + H2O <=> D-Sorbitol + D-Galactose (R02926, EC 3.2.1.22). Catalysed by alpha-galactosidase: GLA.

This pathway is Galactose metabolism - Pongo abelii (Sumatran orangutan).
KEGG pathway pon00052
Class: Metabolism > Carbohydrate metabolism

## Modules complete in this genome
- Galactose degradation, Leloir pathway, galactose => alpha-D-glucose-1P (M00632)
- UDP-Gal biosynthesis, Gal => UDP-Gal (M00554)
